3,4-dihydroxybenzoate biosynthesis in Nesterenkonia aurantiaca

Class: Aromatic compound metabolism. Proteins placed by automatic annotation (unreviewed entries).

Sub-pathway: 3,4-dihydroxybenzoate from 3-dehydroquinate
Step 2 of 2: 3-dehydroshikimate dehydratase (EC 4.2.1.118). Genes: EV640_103220 (A0A4R7G5F1)
  3-dehydroshikimate = 3,4-dihydroxybenzoate + H2O [RHEA:24848]
